A KEGG organism pathway
Organism: Erythrobacteraceae bacterium WH01K (Prokaryotes > Bacteria > Alphaproteobacteria > unclassified Erythrobacteraceae)
Projected from a reference pathway through KEGG orthologs, so not all of it need apply to this organism.
Only part of this genome's gene assignments is listed here.

[Reaction sequence 1 (genes listed for only part of it)]
1. Pyruvate => (R)-2-Methylmalate. Reaction R07399.
2. (R)-2-Methylmalate <=> 2-Methylmaleate. (R)-2-Methylmalate <=> 2-Methylmaleate + H2O (R03896, EC 4.2.1.35). Catalysed by 3-isopropylmalate/(R)-2-methylmalate dehydratase large subunit: leuC (PF049_12150); 3-isopropylmalate/(R)-2-methylmalate dehydratase small subunit: leuD (PF049_12160).
3. 2-Methylmaleate <=> D-erythro-3-Methylmalate. 2-Methylmaleate + H2O <=> D-erythro-3-Methylmalate (R03898, EC 4.2.1.35). Catalysed by 3-isopropylmalate/(R)-2-methylmalate dehydratase large subunit: leuC; 3-isopropylmalate/(R)-2-methylmalate dehydratase small subunit: leuD.
4. D-erythro-3-Methylmalate <=> 2-Oxobutanoate. 2-Oxobutanoate + CO2 + NADH + H+ <=> D-erythro-3-Methylmalate + NAD+ (R00994, EC 1.1.1.85). Catalysed by 3-isopropylmalate dehydrogenase: leuB (PF049_11070).

[Further reactions]
- Pyruvate => (S)-2-Acetolactate. (S)-2-Acetolactate + CO2 <=> 2 Pyruvate (R00226, EC 2.2.1.6). Catalysed by acetolactate synthase I/II/III large subunit: PF049_07050; acetolactate synthase I/III small subunit: ilvN (PF049_08495).
- Itaconate <=> Itaconyl-CoA. ATP + Itaconate + CoA <=> ADP + Orthophosphate + Itaconyl-CoA (R02404, EC 6.2.1.5). Catalysed by succinyl-CoA synthetase alpha subunit: sucD (PF049_10740); succinyl-CoA synthetase beta subunit: sucC (PF049_02285).

The pathway described above: C5-Branched dibasic acid metabolism - Erythrobacteraceae bacterium WH01K
KEGG pathway ebk00660
Class: Metabolism > Carbohydrate metabolism
